scopoletin biosynthesis

Organism: Saccharum spontaneum
Source: WildsugarcaneCyc enzyme list, placed on PMN pathways by enzyme name (computationally predicted pathway/genome database)

Identifier: PWY-6792
Pathway class: Coumarins Biosynthesis
Linked pathways: (E)-caffeoyl-CoA -> phenylpropanoid biosynthesis
Evidence in the reference record: experimental
References: PMID 18547395

Summary (from the reference record of this pathway):
Scopoletin (7-hydroxy-6-methoxy coumarin) is a hydroxycoumarin. It is found in a number of plant species including Arabidopsis, cassava, sweet potato, sunflower, cotton and tobacco [PMID 19004461, 18547395]. Scopoletin is thought to be involved in plant defense responses. In tobacco, accumulation of scopoletin was shown to strongly correlate with tobacco mosaic virus-induced localized acquired resistance [PMID 12060240]. Scopoletin was indicated to have many pharmacological effects as well, such as antidepressant [PMID 20599906], anti-arthritic [PMID 21078410], anti-gastro-esophageal inflammatory [PMID 21163341], potential in ameliorate insulin resistance [PMID 20886413], and potential in treatment of hypertriglyceridemia [PMID 17786283]. In addition, it was also shown to have antitermite activity [PMID 20563628]. The biosynthesis pathway leading to scopoletin in plants is still largely unclear. Genetic and biochemical evidence in Arabidopsis supports that, in this plant, scopoletin is derived from feruloyl-CoA, not ferulate [PMID 18547395] as previously thought. A 2-oxoglutarate-dependent dioxygenase is responsible for the ortho-hydroxylation of feruloyl-CoA, an important branch point from lignin biosynthesis. Ortho-hydroxylation of the feruloyl-CoA aromatic ring is followed by trans-cis isomerization of the side chain, and subsequent lactonization to close the ring and yield scopoletin. The mechanism of the E-Z isomerization step in the biosynthesis of coumarins varies between genera or even species, for being either light-dependent photoisomerization or light-independent enzyme catalyzed isomerization [PMID 19004461]. It is not clear what mechanism is involved in the above depicted scopoletin biosynthesis pathway in Arabidopsis.

Reactions in order:
1. S-adenosyl-L-methionine + (E)-caffeoyl-CoA => H+ + feruloyl-CoA + S-adenosyl-L-homocysteine (EC 2.1.1.104; CAFFEOYL-COA-O-METHYLTRANSFERASE-RXN)
   enzyme: caffeoyl-CoA O-methyltransferase, encoded by SSPON.06G0011200-3D, SSPON.02G0012120-1A, SSPON.06G0000920-1A, SSPON.06G0001170-1A, SSPON.06G0001170-1P, SSPON.06G0011200-1A, SSPON.06G0000920-2B, SSPON.06G0001170-2B, SSPON.06G0019370-1B, SSPON.06G0019410-1B, SSPON.08G0013970-1A, SSPON.06G0011200-2B, SSPON.06G0000920-3C, SSPON.06G0001170-3C, SSPON.02G0012120-2C, SSPON.08G0013970-2B, SSPON.06G0000920-4D, SSPON.06G0019370-3D, SSPON.08G0013970-3D, SSPON.02G0012120-3D, SSPON.06G0019370-2C
2. feruloyl-CoA + 2-oxoglutarate + dioxygen => 6'-hydroxyferuloyl-CoA + succinate + CO2 (EC 1.14.11; RXN-12349)
   enzyme: 4-feruloyl 2-hydroxylase, encoded by SSPON.05G0009080-1A
3. 6'-hydroxyferuloyl-CoA => scopoletin + coenzyme A (RXN-12350; spontaneous)

Genes (22): SSPON.06G0011200-3D, SSPON.02G0012120-1A, SSPON.06G0000920-1A, SSPON.06G0001170-1A, SSPON.06G0001170-1P, SSPON.06G0011200-1A, SSPON.06G0000920-2B, SSPON.06G0001170-2B, SSPON.06G0019370-1B, SSPON.06G0019410-1B, SSPON.08G0013970-1A, SSPON.06G0011200-2B, SSPON.06G0000920-3C, SSPON.06G0001170-3C, SSPON.02G0012120-2C, SSPON.08G0013970-2B, SSPON.06G0000920-4D, SSPON.06G0019370-3D, SSPON.08G0013970-3D, SSPON.02G0012120-3D, SSPON.06G0019370-2C, SSPON.05G0009080-1A
